Organism: Sediminibacillus dalangtanensis DP4-553-S, genome GCF_017792025.1 (Bacilli); 6 of 10 orthologous groups of one pathway present.

- ThrA, Homoserine dehydrogenase (COG0460; EC 1.1.1.3): ERJ70_RS13445 (WP_209365341.1, 431 aa), ERJ70_RS14100 (WP_209365456.1, 408 aa)
- MetC, Cystathionine gamma-synthase (COG0626; EC 2.5.1.48): ERJ70_RS04100 (WP_209367355.1, 377 aa), ERJ70_RS07620 (WP_209368351.1, 392 aa), ERJ70_RS15115 (WP_209365631.1, 381 aa), ERJ70_RS18415 (WP_209366190.1, 399 aa)
- MET2, Homoserine O-acetyltransferase (COG2021; EC 2.3.1.31): ERJ70_RS14130 (WP_209365462.1, 361 aa)
- MET17, O-acetylhomoserine sulfhydrylase (COG2873; EC 2.5.1.49): ERJ70_RS14125 (WP_209365461.1, 594 aa), ERJ70_RS17820 (WP_209366087.1, 588 aa)
- MetE, Methionine synthase II (cobalamin-independent) (COG0620; EC 2.1.1.14): ERJ70_RS06520 (WP_209368039.1, 376 aa)
- MetK, S-adenosylmethionine synthetase (COG0192; EC 2.5.1.6): ERJ70_RS13160 (WP_209365291.1, 399 aa)
Not found in this genome: MetA (COG1897), MetH1 (COG0646), MetH2 (COG1410), MetK2 (COG1812)

Pathway or system: Methionine biosynthesis.
